# Nucleotide metabolism > purines > extracellular ATP

Organism: Citrus clementina
Source: MapMan bin assignment (PLAZA 5.0)

Nucleotide metabolism > purines > extracellular ATP > ATP exporter (ANT1) (1):
- LOC18054862 (probable ADP,ATP carrier protein At5g56450)

Nucleotide metabolism > purines > extracellular ATP > apyrase (APY) (1):
- LOC18044035 (probable apyrase 6)

Nucleotide metabolism > purines > extracellular ATP > adenosine proton symporter (ENT3) (3):
LOC18050846, LOC18052422, LOC18052423

Nucleotide metabolism > purines > extracellular ATP > nucleoside hydrolase (NSH3) (2):
- LOC18032323 (pyrimidine-specific ribonucleoside hydrolase RihA)
- LOC18041276 (uncharacterized LOC18041276)

Nucleotide metabolism > purines > extracellular ATP > adenine uptake transporter (AZG) (3):
LOC18039609, LOC18043253, LOC18050179

Identifier: 6.1.6
Parent bin: Nucleotide metabolism > purines
Child terms with annotated genes: Nucleotide metabolism > purines > extracellular ATP > ATP exporter (ANT1) (1); Nucleotide metabolism > purines > extracellular ATP > apyrase (APY) (1); Nucleotide metabolism > purines > extracellular ATP > adenosine proton symporter (ENT3) (3); Nucleotide metabolism > purines > extracellular ATP > nucleoside hydrolase (NSH3) (2); Nucleotide metabolism > purines > extracellular ATP > adenine uptake transporter (AZG) (3)
